# Chlorocyclohexane and chlorobenzene degradation - Niveispirillum cyanobacteriorum
KEGG pathway ncb00361
Organism: Niveispirillum cyanobacteriorum (Prokaryotes > Bacteria > Alphaproteobacteria > Niveispirillum)
The steps and any description are KEGG's general ones. This genome's genes are matched to them by orthology.
Class: Metabolism > Xenobiotics biodegradation and metabolism

Reactions
- 2,5-Dichloro-carboxymethylenebut-2-en-4-olide => 2,5-Dichloro-4-oxohex-2-enedioate. 2,5-Dichloro-carboxymethylenebut-2-en-4-olide + H2O <=> 2,5-Dichloro-4-oxohex-2-enedioate (R06835, EC 3.1.1.45). Catalysed by carboxymethylenebutenolidase: C0V82_04400, C0V82_11965, C0V82_22370.
- Chloroacetic acid => Glycolate. Chloroacetic acid + H2O <=> Glycolate + Hydrochloric acid (R05287, EC 3.8.1.2). Catalysed by 2-haloacid dehalogenase: C0V82_19315.
- cis-2-Chloro-4-carboxymethylenebut-2-en-1,4-olide => 2-Chloromaleylacetate. cis-2-Chloro-4-carboxymethylenebut-2-en-1,4-olide + H2O <=> 2-Chloromaleylacetate (R05511, EC 3.1.1.45). Catalysed by carboxymethylenebutenolidase: C0V82_04400, C0V82_11965, C0V82_22370.
- trans-4-Carboxymethylenebut-2-en-4-olide => 2-Maleylacetate. trans-4-Carboxymethylenebut-2-en-4-olide + H2O <=> 2-Maleylacetate (R06838, EC 3.1.1.45). Catalysed by carboxymethylenebutenolidase: C0V82_04400, C0V82_11965, C0V82_22370.
- cis-4-Carboxymethylenebut-2-en-4-olide => 2-Maleylacetate. cis-4-Carboxymethylenebut-2-en-4-olide + H2O <=> 2-Maleylacetate (R03893, EC 3.1.1.45). Catalysed by carboxymethylenebutenolidase: C0V82_04400, C0V82_11965, C0V82_22370.
- Protoanemonin => cis-Acetylacrylate. Protoanemonin + H2O <=> cis-Acetylacrylate (R05510, EC 3.1.1.45). Catalysed by carboxymethylenebutenolidase: C0V82_04400, C0V82_11965, C0V82_22370.
- 2,3,5-Trichlorodienelactone => 2,3,5-Trichloromaleylacetate. 2,3,5-Trichlorodienelactone + H2O <=> 2,3,5-Trichloromaleylacetate (R09136, EC 3.1.1.45). Catalysed by carboxymethylenebutenolidase: C0V82_04400, C0V82_11965, C0V82_22370.
